Organism: Maylandia zebra. Proteins placed by automatic annotation (unreviewed entries).

Sub-pathway: L-alanine and anthranilate from L-kynurenine
Step 1 of 1: kynureninase (EC 3.7.1.3). Genes: KYNU (A0A3P9CFM8)
  L-kynurenine + H2O = anthranilate + L-alanine + H(+) [RHEA:16813]
  3-hydroxy-L-kynurenine + H2O = 3-hydroxyanthranilate + L-alanine + H(+) [RHEA:25143]
Step 1 of 1: kynureninase (EC 3.7.1.3). Genes: KYNU (A0A3P9CG30)
  3-hydroxy-L-kynurenine + H2O = 3-hydroxyanthranilate + L-alanine + H(+) [RHEA:25143]
  L-kynurenine + H2O = anthranilate + L-alanine + H(+) [RHEA:16813]

Sub-pathway: kynurenate from L-kynurenine
Step 1 of 2: kynurenine--oxoglutarate transaminase (EC 2.6.1.7); cysteine-S-conjugate beta-lyase (EC 4.4.1.13); kynurenine--glyoxylate transaminase (EC 2.6.1.63). Genes: ENSMZEG00005009689.1 (A0A3P9BSL3)
  L-kynurenine + 2-oxoglutarate = kynurenate + L-glutamate + H2O [RHEA:65560]
  an S-substituted L-cysteine + H2O = a thiol + pyruvate + NH4(+) [RHEA:18121]
  L-kynurenine + glyoxylate = kynurenate + glycine + H2O [RHEA:65896]
  3-hydroxy-L-kynurenine + glyoxylate = xanthurenate + glycine + H2O [RHEA:65900]

Pathway: L-kynurenine degradation (amino-acid degradation) in Maylandia zebra.
